Glycolysis in Acrocarpospora corrugata

Class: Carbohydrate degradation. Proteins placed by automatic annotation (unreviewed entries).

Sub-pathway: D-glyceraldehyde 3-phosphate and glycerone phosphate from D-glucose
Step 2 of 4: glucose-6-phosphate isomerase (EC 5.3.1.9). Genes: pgi (Acor_28010, A0A5M3VVB7)
  alpha-D-glucose 6-phosphate = beta-D-fructose 6-phosphate [RHEA:11816]
Step 3 of 4: diphosphate--fructose-6-phosphate 1-phosphotransferase (EC 2.7.1.90). Genes: pfk (Acor_09600, A0A5M3VQ42)
  beta-D-fructose 6-phosphate + diphosphate = beta-D-fructose 1,6-bisphosphate + phosphate + H(+) [RHEA:13613]
Step 4 of 4: fructose-bisphosphate aldolase (EC 4.1.2.13). Genes: fbaA_2 (Acor_82380, A0A5M3WCV5)
  beta-D-fructose 1,6-bisphosphate = D-glyceraldehyde 3-phosphate + dihydroxyacetone phosphate [RHEA:14729]

Sub-pathway: D-glyceraldehyde 3-phosphate from glycerone phosphate
Step 1 of 1: triose-phosphate isomerase (EC 5.3.1.1). Genes: tpiA (Acor_28240, A0A5M3VXX3)
  D-glyceraldehyde 3-phosphate = dihydroxyacetone phosphate [RHEA:18585]

Sub-pathway: pyruvate from D-glyceraldehyde 3-phosphate
Step 2 of 5: phosphoglycerate kinase (EC 2.7.2.3). Genes: pgk (Acor_28250, A0A5M3W0W9)
  (2R)-3-phosphoglycerate + ATP = (2R)-3-phospho-glyceroyl phosphate + ADP [RHEA:14801]
Step 3 of 5: phosphoglycerate mutase (2,3-diphosphoglycerate-dependent) (EC 5.4.2.11); phosphoglycerate mutase (2,3-diphosphoglycerate-independent) (EC 5.4.2.12). Genes: gpmA (Acor_66100, A0A5M3W959)
  (2R)-2-phosphoglycerate = (2R)-3-phosphoglycerate [RHEA:15901]
Step 4 of 5: phosphopyruvate hydratase (EC 4.2.1.11). Genes: eno1 (Acor_80300, A0A5M3WFV9)
  (2R)-2-phosphoglycerate = phosphoenolpyruvate + H2O [RHEA:10164]
Step 5 of 5: pyruvate kinase (EC 2.7.1.40). Genes: Acor_11560 (A0A5M3VVG9)
  pyruvate + ATP = phosphoenolpyruvate + ADP + H(+) [RHEA:18157]
